Organism: Mycobacterium cookii. Proteins placed by automatic annotation (unreviewed entries).

Sub-pathway: D-glyceraldehyde 3-phosphate and glycerone phosphate from D-glucose
Step 2 of 4: glucose-6-phosphate isomerase (EC 5.3.1.9). Genes: pgi (MCOO_22610, A0A7I7KWX1)
  alpha-D-glucose 6-phosphate = beta-D-fructose 6-phosphate [RHEA:11816]
Step 3 of 4: 6-phosphofructokinase (EC 2.7.1.11); tagatose-6-phosphate kinase (EC 2.7.1.144). Genes: pfkA (MCOO_49270, A0A7I7L5P6)
  beta-D-fructose 6-phosphate + ATP = beta-D-fructose 1,6-bisphosphate + ADP + H(+) [RHEA:16109]
  D-tagatofuranose 6-phosphate + ATP = D-tagatofuranose 1,6-bisphosphate + ADP + H(+) [RHEA:12420]
Step 4 of 4: fructose-bisphosphate aldolase (EC 4.1.2.13). Genes: fba (MCOO_37490, A0A7I7L0Y6)
  beta-D-fructose 1,6-bisphosphate = D-glyceraldehyde 3-phosphate + dihydroxyacetone phosphate [RHEA:14729]

Sub-pathway: D-glyceraldehyde 3-phosphate from glycerone phosphate
Step 1 of 1: triose-phosphate isomerase (EC 5.3.1.1). Genes: tpiA (MCOO_04810, A0A7I7KRW0)
  D-glyceraldehyde 3-phosphate = dihydroxyacetone phosphate [RHEA:18585]

Sub-pathway: pyruvate from D-glyceraldehyde 3-phosphate
Step 2 of 5: phosphoglycerate kinase (EC 2.7.2.3). Genes: pgk (MCOO_04800, A0A7I7KQT0)
  (2R)-3-phosphoglycerate + ATP = (2R)-3-phospho-glyceroyl phosphate + ADP [RHEA:14801]
Step 3 of 5: phosphoglycerate mutase (2,3-diphosphoglycerate-dependent) (EC 5.4.2.11); phosphoglycerate mutase (2,3-diphosphoglycerate-independent) (EC 5.4.2.12). Genes: gpmA (MCOO_39310, A0A7I7L1R3)
  (2R)-2-phosphoglycerate = (2R)-3-phosphoglycerate [RHEA:15901]
Step 4 of 5: phosphopyruvate hydratase (EC 4.2.1.11). Genes: eno_1 (MCOO_21090, A0A7I7KW94)
  (2R)-2-phosphoglycerate = phosphoenolpyruvate + H2O [RHEA:10164]
Step 5 of 5: pyruvate kinase (EC 2.7.1.40). Genes: pykA (MCOO_06250, A0A7I7KR33)
  pyruvate + ATP = phosphoenolpyruvate + ADP + H(+) [RHEA:18157]

Not placed at a step:
Other members. Genes: MCOO_11040 (A0A7I7KTN1), MCOO_47950 (A0A7I7L316), eno_2 (MCOO_47560, A0A7I7L4K1)

Pathway: glycolysis (carbohydrate degradation) in Mycobacterium cookii.
